Protoporphyrin-IX biosynthesis in Aquamicrobium aerolatum DSM 21857

Class: Porphyrin-containing compound metabolism. Proteins placed by automatic annotation (unreviewed entries).

Sub-pathway: 5-aminolevulinate from glycine
Step 1 of 1: 5-aminolevulinate synthase (EC 2.3.1.37). Genes: SAMN03080618_00114 (A0A1I3HCQ0), SAMN03080618_00723 (A0A1I3IZH7)
  succinyl-CoA + glycine + H(+) = 5-aminolevulinate + CO2 + CoA [RHEA:12921]

Sub-pathway: coproporphyrinogen-III from 5-aminolevulinate
Step 1 of 4: porphobilinogen synthase (EC 4.2.1.24). Genes: SAMN03080618_02048 (A0A1I3NDU6)
  2 5-aminolevulinate = porphobilinogen + 2 H2O + H(+) [RHEA:24064]
Step 2 of 4: hydroxymethylbilane synthase (EC 2.5.1.61). Genes: hemC (SAMN03080618_00685, A0A1I3IWU8)
  4 porphobilinogen + H2O = hydroxymethylbilane + 4 NH4(+) [RHEA:13185]
Step 4 of 4: uroporphyrinogen decarboxylase (EC 4.1.1.37). Genes: hemE (SAMN03080618_02084, A0A1I3NND4)
  uroporphyrinogen III + 4 H(+) = coproporphyrinogen III + 4 CO2 [RHEA:19865]

Sub-pathway: protoporphyrinogen-IX from coproporphyrinogen-III (AdoMet route)
Step 1 of 1: coproporphyrinogen dehydrogenase (EC 1.3.98.3). Genes: SAMN03080618_00737 (A0A1I3J0D9)
  coproporphyrinogen III + 2 S-adenosyl-L-methionine = protoporphyrinogen IX + 2 5'-deoxyadenosine + 2 L-methionine + 2 CO2 [RHEA:15425]

Sub-pathway: protoporphyrinogen-IX from coproporphyrinogen-III (O2 route)
Step 1 of 1: coproporphyrinogen oxidase (EC 1.3.3.3). Genes: hemF (SAMN03080618_01643, A0A1I3M2V4)
  coproporphyrinogen III + O2 + 2 H(+) = protoporphyrinogen IX + 2 CO2 + 2 H2O [RHEA:18257]

Sub-pathway: protoporphyrin-IX from protoporphyrinogen-IX
Step 1 of 1. Genes: SAMN03080618_02083 (A0A1I3NNX1)
  protoporphyrinogen IX + 3 A = protoporphyrin IX + 3 AH2 [RHEA:62000]
